Valine, leucine and isoleucine degradation in Tetrapisispora phaffii
Subsystem of Tetrapisispora_phaffii (Yeast-Species-GEMs, models), a genome-scale metabolic model of Tetrapisispora phaffii. It holds 42 reactions and 16 genes.

- (2S)-2-isopropyl-3-oxosuccinate + H+ => 4-methyl-2-oxopentanoate + CO2 in the cytoplasm. 2-oxo-4-methyl-3-carboxypentanoate decarboxylation (EC 2.6.1.42), encoded by BAT2 [YJR148W]. KEGG R01652; MetaNetX MNXR102180.
- 2-oxoglutarate + L-leucine <=> 4-methyl-2-oxopentanoate + L-glutamate in the cytoplasm. leucine transaminase (EC 2.6.1.42), encoded by BAT2 [YJR148W]. KEGG R01090; MetaNetX MNXR96229.
- 2-oxoglutarate + L-isoleucine <=> (S)-3-methyl-2-oxopentanoate + L-glutamate in the cytoplasm. isoleucine transaminase (EC 2.6.1.42), encoded by BAT2 [YJR148W]. KEGG R02199; MetaNetX MNXR96228.
- 2-oxoglutarate + L-valine <=> 3-methyl-2-oxobutanoate + L-glutamate in the cytoplasm. valine transaminase (EC 2.6.1.42), encoded by BAT2 [YJR148W]. KEGG R01214; MetaNetX MNXR96230.
- (2S)-2-isopropyl-3-oxosuccinate + H+ => 4-methyl-2-oxopentanoate + CO2 in the mitochondrion. 2-oxo-4-methyl-3-carboxypentanoate decarboxylation (EC 2.6.1.42), encoded by BAT1 [G8BQ96_TETPH]. KEGG R01652; MetaNetX MNXR102180.
- 2-oxoglutarate + L-leucine <=> 4-methyl-2-oxopentanoate + L-glutamate in the mitochondrion. leucine transaminase (EC 2.6.1.42), encoded by BAT1 [G8BQ96_TETPH]. KEGG R01090; MetaNetX MNXR96229.
- 2-oxoglutarate + L-isoleucine <=> (S)-3-methyl-2-oxopentanoate + L-glutamate in the mitochondrion. isoleucine transaminase (EC 2.6.1.42), encoded by BAT1 [G8BQ96_TETPH]. KEGG R02199; MetaNetX MNXR96228.
- 2-oxoglutarate + L-valine <=> 3-methyl-2-oxobutanoate + L-glutamate in the mitochondrion. valine transaminase, mitochondiral (EC 2.6.1.42), encoded by BAT1 [G8BQ96_TETPH]. KEGG R01214; MetaNetX MNXR96230.
- 2-oxoglutarate + gamma-aminobutyrate => L-glutamate + succinic semialdehyde in the cytoplasm. 4-aminobutyrate transaminase (EC 2.6.1.19), encoded by UGA1 [G8BZE1_TETPH]. KEGG R01648; MetaNetX MNXR95186.
- 3-oxooctadecanoyl-CoA + CoA => acetyl-CoA + palmitoyl-CoA in the peroxisome. acetyl-CoA C-acyltransferase (palmitoyl-CoA) (EC 2.3.1.16), encoded by POT1 [G8BT80_TETPH]. MetaNetX MNXR95204.
- 3-oxohexacosanoyl-CoA + CoA => acetyl-CoA + tetracosanoyl-CoA in the peroxisome. acetyl-CoA C-acyltransferase (tetracosanoyl-CoA) (EC 2.3.1.16), encoded by POT1 [G8BT80_TETPH]. MetaNetX MNXR124343.
- 3-oxopalmitoyl-CoA + CoA => acetyl-CoA + myristoyl-CoA in the peroxisome. acetyl-CoA C-acyltransferase (myristoyl-CoA) (EC 2.3.1.16), encoded by POT1 [G8BT80_TETPH]. KEGG R03991; MetaNetX MNXR95203.
- 2 acetyl-CoA <=> acetoacetyl-CoA + CoA in the cytoplasm. acetyl-CoA C-acetyltransferase (EC 2.3.1.9), encoded by ERG10 [G8BRG0_TETPH]. MetaNetX MNXR95194.
- acetoacetyl-CoA + acetyl-CoA + H2O => 3-hydroxy-3-methylglutaryl-CoA + CoA + H+ in the cytoplasm. hydroxymethylglutaryl CoA synthase (EC 2.3.3.10), encoded by ERG13 [G8BQX2_TETPH]. KEGG R01978; MetaNetX MNXR107257.
- 3-oxotetradecanoyl-CoA + CoA => acetyl-CoA + lauroyl-CoA in the peroxisome. acetyl-CoA C-acyltransferase (lauroyl-CoA) (EC 2.3.1.16), encoded by POT1 [G8BT80_TETPH]. KEGG R03858; MetaNetX MNXR95201.
- 3-oxodecanoyl-CoA + CoA => acetyl-CoA + octanoyl-CoA in the peroxisome. acetyl-CoA C-acyltransferase (octanoyl-CoA) (EC 2.3.1.16), encoded by POT1 [G8BT80_TETPH]. KEGG R03778; MetaNetX MNXR95198.
- 3-oxolauroyl-CoA + CoA => acetyl-CoA + decanoyl-CoA in the peroxisome. acetyl-CoA C-acyltransferase (decanoyl-CoA) (EC 2.3.1.16), encoded by POT1 [G8BT80_TETPH]. KEGG R04742; MetaNetX MNXR95200.
- acetaldehyde + H2O + NADP(+) => acetate + 2 H+ + NADPH in the cytoplasm. aldehyde dehydrogenase (acetaldehyde, NADP) (EC 1.2.1.4), encoded by ALD6 [YPL061W]. KEGG R00711; MetaNetX MNXR95750.
- acetaldehyde + H2O + NAD => acetate + 2 H+ + NADH in the mitochondrion. aldehyde dehydrogenase (acetylaldehyde, NAD) (EC 1.2.1.5), encoded by ALD4 [YOR374W]. KEGG R00710; MetaNetX MNXR95749.
- acetaldehyde + H2O + NADP(+) => acetate + 2 H+ + NADPH in the mitochondrion. aldehyde dehydrogenase (acetylaldehyde, NADP) (EC 1.2.1.5), encoded by ALD5 [G8C0X1_TETPH] or ALD4 [YOR374W]. KEGG R00711; MetaNetX MNXR95750.
- H2O + indol-3-ylacetaldehyde + NAD => 2 H+ + indole-3-acetate + NADH in the mitochondrion. aldehyde dehydrogenase (indole-3-acetaldehyde, NAD) (EC 1.2.1.5), encoded by ALD4 [YOR374W]. KEGG R02678; MetaNetX MNXR95744.
- H2O + indol-3-ylacetaldehyde + NADP(+) => 2 H+ + indole-3-acetate + NADPH in the cytoplasm. aldehyde dehydrogenase (indole-3-acetaldehyde, NADP) (EC 1.2.1.4), encoded by ALD6 [YPL061W]. MetaNetX MNXR95746.
- H2O + indol-3-ylacetaldehyde + NADP(+) => 2 H+ + indole-3-acetate + NADPH in the mitochondrion. aldehyde dehydrogenase (indole-3-acetaldehyde, NADP) (EC 1.2.1.5), encoded by ALD5 [G8C0X1_TETPH] or ALD4 [YOR374W]. MetaNetX MNXR95746.
- 4-aminobutanal + H2O + NAD => gamma-aminobutyrate + 2 H+ + NADH in the mitochondrion. Aminobutyraldehyde dehydrogenase (EC 1.2.1.5), encoded by ALD4 [YOR374W]. KEGG R02549; MetaNetX MNXR95191.
- CoA + NAD + pyruvate => acetyl-CoA + CO2 + NADH in the mitochondrion. pyruvate dehydrogenase (EC 1.2.4.1, 1.8.1.4, 2.3.1.12), encoded by PDB1 [G8BPK6_TETPH] and PDA1 [G8BMZ4_TETPH] and LPD1 [G8BS75_TETPH] and PDX1 [G8BNS1_TETPH] and LAT1 [G8BV44_TETPH]. KEGG R00209; MetaNetX MNXR102425.
- 2 acetyl-CoA <=> acetoacetyl-CoA + CoA in the mitochondrion. acetyl-CoA C-acetyltransferase (EC 2.3.1.9), encoded by ERG10 [G8BRG0_TETPH]. MetaNetX MNXR95194.
- acetoacetyl-CoA + acetyl-CoA + H2O => 3-hydroxy-3-methylglutaryl-CoA + CoA + H+ in the mitochondrion. hydroxymethylglutaryl CoA synthase (EC 2.3.3.10), encoded by ERG13 [G8BQX2_TETPH]. KEGG R01978; MetaNetX MNXR107257.
- CoA + acetoacetyl-CoA => 2 acetyl-CoA in the peroxisome. acetyl-CoA C-acyltransferase (acetyl-CoA) (EC 2.3.1.16), encoded by POT1 [G8BT80_TETPH]. MetaNetX MNXR95194.
- CoA + 3-oxohexanoyl-CoA => acetyl-CoA + butanoyl-CoA in the peroxisome. acetyl-CoA C-acyltransferase (butanoyl-CoA) (EC 2.3.1.16), encoded by POT1 [G8BT80_TETPH].
- CoA + 3-oxooctanoyl-CoA => acetyl-CoA + hexanoyl-CoA in the peroxisome. acetyl-CoA C-acyltransferase (hexanoyl-CoA) (EC 2.3.1.16), encoded by POT1 [G8BT80_TETPH].
- CoA + 3-oxoicosanoyl-CoA => acetyl-CoA + stearoyl-CoA in the peroxisome. acetyl-CoA C-acyltransferase (stearoyl-CoA) (EC 2.3.1.16), encoded by POT1 [G8BT80_TETPH].
- CoA + 3-oxodocosanoyl-CoA => acetyl-CoA + icosanoyl-CoA in the peroxisome. acetyl-CoA C-acyltransferase (icosanoyl-CoA) (EC 2.3.1.16), encoded by POT1 [G8BT80_TETPH].
- CoA + 3-oxotetracosanoyl-CoA => acetyl-CoA + docosanoyl-CoA in the peroxisome. acetyl-CoA C-acyltransferase (docosanoyl-CoA) (EC 2.3.1.16), encoded by POT1 [G8BT80_TETPH].
- CoA + 3-oxo-cis-hexadec-9-enoyl-CoA => acetyl-CoA + cis-tetradec-7-enoyl-CoA in the peroxisome. acetyl-CoA C-acyltransferase (cis-tetradec-7-enoyl-CoA) (EC 2.3.1.16), encoded by POT1 [G8BT80_TETPH].
- CoA + 3-oxo-cis-tetradec-7-enoyl-CoA => acetyl-CoA + cis-dodec-5-enoyl-CoA in the peroxisome. acetyl-CoA C-acyltransferase (cis-dodec-5-enoyl-CoA) (EC 2.3.1.16), encoded by POT1 [G8BT80_TETPH].
- CoA + 3-oxo-cis-dodec-5-enoyl-CoA => acetyl-CoA + cis-dec-3-enoyl-CoA in the peroxisome. acetyl-CoA C-acyltransferase (cis-dec-3-enoyl-CoA) (EC 2.3.1.16), encoded by POT1 [G8BT80_TETPH].
- CoA + 3-oxo-cis-octadec-9-enoyl-CoA => acetyl-CoA + cis-hexadec-7-enoyl-CoA in the peroxisome. acetyl-CoA C-acyltransferase (cis-hexadec-7-enoyl-CoA) (EC 2.3.1.16), encoded by POT1 [G8BT80_TETPH].
- CoA + 3-oxo-cis-hexadec-7-enoyl-CoA => acetyl-CoA + cis-tetradec-5-enoyl-CoA in the peroxisome. acetyl-CoA C-acyltransferase (cis-tetradec-5-enoyl-CoA) (EC 2.3.1.16), encoded by POT1 [G8BT80_TETPH].
- CoA + 3-oxo-cis-tetradec-5-enoyl-CoA => acetyl-CoA + cis-dodec-3-enoyl-CoA in the peroxisome. acetyl-CoA C-acyltransferase (cis-dodec-3-enoyl-CoA) (EC 2.3.1.16), encoded by POT1 [G8BT80_TETPH].
- dihydrolipoamide + NAD => H+ + lipoamide + NADH in the mitochondrion. glycine-cleavage complex (lipoamide) (EC 1.2.4.2, 1.4.4.2, 1.8.1.4, 2.1.2.10, 2.3.1.61), encoded by KGD2 [G8BMV8_TETPH] and LPD1 [G8BS75_TETPH] and KGD1 [G8BV36_TETPH]. KEGG R01698; MetaNetX MNXR100066.
- 2-oxoglutarate + H+ + lipoamide => CO2 + S(8)-succinyldihydrolipoamide in the mitochondrion. oxoglutarate dehydrogenase (lipoamide) (EC 1.2.4.2, 1.8.1.4, 2.3.1.61), encoded by KGD2 [G8BMV8_TETPH] and LPD1 [G8BS75_TETPH] and KGD1 [G8BV36_TETPH]. MetaNetX MNXR95657.
- CoA + S(8)-succinyldihydrolipoamide => dihydrolipoamide + succinyl-CoA in the mitochondrion. oxoglutarate dehydrogenase (dihydrolipoamide S-succinyltransferase) (EC 1.2.4.2, 1.8.1.4, 2.3.1.61), encoded by KGD2 [G8BMV8_TETPH] and LPD1 [G8BS75_TETPH] and KGD1 [G8BV36_TETPH]. MetaNetX MNXR95656.